AMP biosynthesis via salvage pathway in Ewingella americana ATCC 33852

Class: Purine metabolism. Proteins placed by automatic annotation (unreviewed entries).

Sub-pathway: AMP from ADP
Step 1 of 1: adenylate kinase (EC 2.7.4.3). Genes: adk (GEAM_2688, A0A085G741)
  AMP + ATP = 2 ADP [RHEA:12973]

Sub-pathway: AMP from adenine
Step 1 of 1: adenine phosphoribosyltransferase (EC 2.4.2.7). Genes: apt (GEAM_2698, A0A085G751)
  AMP + diphosphate = 5-phospho-alpha-D-ribose 1-diphosphate + adenine [RHEA:16609]
